A KEGG organism pathway
Organism: Nicoliella spurrieriana (Prokaryotes > Bacteria > Bacilli > Nicoliella)
The steps and any description are KEGG's general ones. This genome's genes are matched to them by orthology.

## Reaction sequence 1
Step 1: Acetyl-[acyl-carrier protein] + Malonyl-[acyl-carrier protein] => Acetoacetyl-[acp]. Acetyl-[acyl-carrier protein] + Malonyl-[acyl-carrier protein] <=> Acetoacetyl-[acp] + CO2 + Acyl-carrier protein (R04355, EC 2.3.1.179). Catalysed by 3-oxoacyl-[acyl-carrier-protein] synthase II: fabF (MOO44_04590).
Step 2: Acetoacetyl-[acp] <=> (3R)-3-Hydroxybutanoyl-[acyl-carrier protein]. (3R)-3-Hydroxybutanoyl-[acyl-carrier protein] + NADP+ <=> Acetoacetyl-[acp] + NADPH + H+ (R04533, EC 1.1.1.100). Catalysed by 3-oxoacyl-[acyl-carrier protein] reductase: fabG (MOO44_04545), MOO44_04630.
Step 3: (3R)-3-Hydroxybutanoyl-[acyl-carrier protein] <=> But-2-enoyl-[acyl-carrier protein]. (3R)-3-Hydroxybutanoyl-[acyl-carrier protein] <=> But-2-enoyl-[acyl-carrier protein] + H2O (R04428, EC 4.2.1.59). Catalysed by 3-hydroxyacyl-[acyl-carrier-protein] dehydratase: MOO44_04555, fabZ (MOO44_04585).
Step 4: But-2-enoyl-[acyl-carrier protein] <=> Butyryl-[acp]. Butyryl-[acp] + NAD+ <=> But-2-enoyl-[acyl-carrier protein] + NADH + H+ (R04429, EC 1.3.1.9). Catalysed by enoyl-[acyl-carrier protein] reductase I: fabI (MOO44_04575). Alternatively: Butyryl-[acp] + NADP+ <=> But-2-enoyl-[acyl-carrier protein] + NADPH + H+ (R04430, EC 1.3.1.10). Catalysed by enoyl-[acyl-carrier protein] reductase I: fabI.
Step 5: Butyryl-[acp] + Malonyl-[acyl-carrier protein] => 3-Oxohexanoyl-[acp]. Butyryl-[acp] + Malonyl-[acyl-carrier protein] <=> 3-Oxohexanoyl-[acp] + CO2 + Acyl-carrier protein (R04952, EC 2.3.1.179). Catalysed by 3-oxoacyl-[acyl-carrier-protein] synthase II: fabF.
Step 6: 3-Oxohexanoyl-[acp] <=> (3R)-3-Hydroxyhexanoyl-[acyl-carrier protein]. (3R)-3-Hydroxyhexanoyl-[acyl-carrier protein] + NADP+ <=> 3-Oxohexanoyl-[acp] + NADPH + H+ (R04953, EC 1.1.1.100). Catalysed by 3-oxoacyl-[acyl-carrier protein] reductase: fabG, MOO44_04630.
Step 7: (3R)-3-Hydroxyhexanoyl-[acyl-carrier protein] <=> trans-Hex-2-enoyl-[acp]. (3R)-3-Hydroxyhexanoyl-[acyl-carrier protein] <=> trans-Hex-2-enoyl-[acp] + H2O (R04954, EC 4.2.1.59). Catalysed by 3-hydroxyacyl-[acyl-carrier-protein] dehydratase: MOO44_04555, fabZ.
Step 8: trans-Hex-2-enoyl-[acp] <=> Hexanoyl-[acp]. Hexanoyl-[acp] + NAD+ <=> trans-Hex-2-enoyl-[acp] + NADH + H+ (R04955, EC 1.3.1.9). Catalysed by enoyl-[acyl-carrier protein] reductase I: fabI. Alternatively: Hexanoyl-[acp] + NADP+ <=> trans-Hex-2-enoyl-[acp] + NADPH + H+ (R04956, EC 1.3.1.10). Catalysed by enoyl-[acyl-carrier protein] reductase I: fabI.
Step 9: Hexanoyl-[acp] + Malonyl-[acyl-carrier protein] => 3-Oxooctanoyl-[acp]. Hexanoyl-[acp] + Malonyl-[acyl-carrier protein] <=> 3-Oxooctanoyl-[acp] + CO2 + Acyl-carrier protein (R04957, EC 2.3.1.179). Catalysed by 3-oxoacyl-[acyl-carrier-protein] synthase II: fabF.
Step 10: 3-Oxooctanoyl-[acp] <=> (3R)-3-Hydroxyoctanoyl-[acyl-carrier protein]. (3R)-3-Hydroxyoctanoyl-[acyl-carrier protein] + NADP+ <=> 3-Oxooctanoyl-[acp] + NADPH + H+ (R04536, EC 1.1.1.100). Catalysed by 3-oxoacyl-[acyl-carrier protein] reductase: fabG, MOO44_04630.
Step 11: (3R)-3-Hydroxyoctanoyl-[acyl-carrier protein] <=> trans-Oct-2-enoyl-[acp]. (3R)-3-Hydroxyoctanoyl-[acyl-carrier protein] <=> trans-Oct-2-enoyl-[acp] + H2O (R04537, EC 4.2.1.59). Catalysed by 3-hydroxyacyl-[acyl-carrier-protein] dehydratase: MOO44_04555, fabZ.
Step 12: trans-Oct-2-enoyl-[acp] <=> Octanoyl-[acp]. Octanoyl-[acp] + NAD+ <=> trans-Oct-2-enoyl-[acp] + NADH + H+ (R04958, EC 1.3.1.9). Catalysed by enoyl-[acyl-carrier protein] reductase I: fabI. Alternatively: Octanoyl-[acp] + NADP+ <=> trans-Oct-2-enoyl-[acp] + NADPH + H+ (R04959, EC 1.3.1.10). Catalysed by enoyl-[acyl-carrier protein] reductase I: fabI.
Step 13: Octanoyl-[acp] + Malonyl-[acyl-carrier protein] => 3-Oxodecanoyl-[acp]. Octanoyl-[acp] + Malonyl-[acyl-carrier protein] <=> 3-Oxodecanoyl-[acp] + CO2 + Acyl-carrier protein (R04960, EC 2.3.1.179). Catalysed by 3-oxoacyl-[acyl-carrier-protein] synthase II: fabF.
Step 14: 3-Oxodecanoyl-[acp] <=> (3R)-3-Hydroxydecanoyl-[acyl-carrier protein]. (3R)-3-Hydroxydecanoyl-[acyl-carrier protein] + NADP+ <=> 3-Oxodecanoyl-[acp] + NADPH (R04534, EC 1.1.1.100). Catalysed by 3-oxoacyl-[acyl-carrier protein] reductase: fabG, MOO44_04630.
Step 15: (3R)-3-Hydroxydecanoyl-[acyl-carrier protein] <=> trans-Dec-2-enoyl-[acp]. (3R)-3-Hydroxydecanoyl-[acyl-carrier protein] <=> trans-Dec-2-enoyl-[acp] + H2O (R04535, EC 4.2.1.59). Catalysed by 3-hydroxyacyl-[acyl-carrier-protein] dehydratase: MOO44_04555, fabZ.
Step 16: trans-Dec-2-enoyl-[acp] <=> Decanoyl-[acp]. Decanoyl-[acp] + NAD+ <=> trans-Dec-2-enoyl-[acp] + NADH + H+ (R04961, EC 1.3.1.9). Catalysed by enoyl-[acyl-carrier protein] reductase I: fabI. Alternatively: Decanoyl-[acp] + NADP+ <=> trans-Dec-2-enoyl-[acp] + NADPH + H+ (R04962, EC 1.3.1.10). Catalysed by enoyl-[acyl-carrier protein] reductase I: fabI.
Step 17: Decanoyl-[acp] + Malonyl-[acyl-carrier protein] => 3-Oxododecanoyl-[acp]. Decanoyl-[acp] + Malonyl-[acyl-carrier protein] <=> 3-Oxododecanoyl-[acp] + CO2 + Acyl-carrier protein (R04963, EC 2.3.1.179). Catalysed by 3-oxoacyl-[acyl-carrier-protein] synthase II: fabF.
Step 18: 3-Oxododecanoyl-[acp] <=> (3R)-3-Hydroxydodecanoyl-[acyl-carrier protein]. (3R)-3-Hydroxydodecanoyl-[acyl-carrier protein] + NADP+ <=> 3-Oxododecanoyl-[acp] + NADPH + H+ (R04964, EC 1.1.1.100). Catalysed by 3-oxoacyl-[acyl-carrier protein] reductase: fabG, MOO44_04630.
Step 19: (3R)-3-Hydroxydodecanoyl-[acyl-carrier protein] <=> trans-Dodec-2-enoyl-[acp]. (3R)-3-Hydroxydodecanoyl-[acyl-carrier protein] <=> trans-Dodec-2-enoyl-[acp] + H2O (R04965, EC 4.2.1.59). Catalysed by 3-hydroxyacyl-[acyl-carrier-protein] dehydratase: MOO44_04555, fabZ.
Step 20: trans-Dodec-2-enoyl-[acp] <=> Dodecanoyl-[acyl-carrier protein]. Dodecanoyl-[acyl-carrier protein] + NAD+ <=> trans-Dodec-2-enoyl-[acp] + NADH + H+ (R04724, EC 1.3.1.9). Catalysed by enoyl-[acyl-carrier protein] reductase I: fabI. Alternatively: Dodecanoyl-[acyl-carrier protein] + NADP+ <=> trans-Dodec-2-enoyl-[acp] + NADPH + H+ (R04725, EC 1.3.1.10). Catalysed by enoyl-[acyl-carrier protein] reductase I: fabI.
Step 21: Dodecanoyl-[acyl-carrier protein] + Malonyl-[acyl-carrier protein] => 3-Oxotetradecanoyl-[acp]. Dodecanoyl-[acyl-carrier protein] + Malonyl-[acyl-carrier protein] <=> 3-Oxotetradecanoyl-[acp] + CO2 + Acyl-carrier protein (R04726, EC 2.3.1.179). Catalysed by 3-oxoacyl-[acyl-carrier-protein] synthase II: fabF.
Step 22: 3-Oxotetradecanoyl-[acp] <=> (3R)-3-Hydroxytetradecanoyl-[acyl-carrier protein]. (3R)-3-Hydroxytetradecanoyl-[acyl-carrier protein] + NADP+ <=> 3-Oxotetradecanoyl-[acp] + NADPH + H+ (R04566, EC 1.1.1.100). Catalysed by 3-oxoacyl-[acyl-carrier protein] reductase: fabG, MOO44_04630.
Step 23: (3R)-3-Hydroxytetradecanoyl-[acyl-carrier protein] <=> trans-Tetradec-2-enoyl-[acp]. (3R)-3-Hydroxytetradecanoyl-[acyl-carrier protein] <=> trans-Tetradec-2-enoyl-[acp] + H2O (R04568, EC 4.2.1.59). Catalysed by 3-hydroxyacyl-[acyl-carrier-protein] dehydratase: MOO44_04555, fabZ.
Step 24: trans-Tetradec-2-enoyl-[acp] <=> Tetradecanoyl-[acp]. Tetradecanoyl-[acp] + NAD+ <=> trans-Tetradec-2-enoyl-[acp] + NADH + H+ (R04966, EC 1.3.1.9). Catalysed by enoyl-[acyl-carrier protein] reductase I: fabI. Alternatively: Tetradecanoyl-[acp] + NADP+ <=> trans-Tetradec-2-enoyl-[acp] + NADPH + H+ (R04967, EC 1.3.1.10). Catalysed by enoyl-[acyl-carrier protein] reductase I: fabI.
Step 25: Tetradecanoyl-[acp] + Malonyl-[acyl-carrier protein] => 3-Oxohexadecanoyl-[acp]. Tetradecanoyl-[acp] + Malonyl-[acyl-carrier protein] <=> 3-Oxohexadecanoyl-[acp] + CO2 + Acyl-carrier protein (R04968, EC 2.3.1.179). Catalysed by 3-oxoacyl-[acyl-carrier-protein] synthase II: fabF.
Step 26: 3-Oxohexadecanoyl-[acp] <=> (3R)-3-Hydroxypalmitoyl-[acyl-carrier protein]. (3R)-3-Hydroxypalmitoyl-[acyl-carrier protein] + NADP+ <=> 3-Oxohexadecanoyl-[acp] + NADPH + H+ (R04543, EC 1.1.1.100). Catalysed by 3-oxoacyl-[acyl-carrier protein] reductase: fabG, MOO44_04630.
Step 27: (3R)-3-Hydroxypalmitoyl-[acyl-carrier protein] <=> trans-Hexadec-2-enoyl-[acp]. (3R)-3-Hydroxypalmitoyl-[acyl-carrier protein] <=> trans-Hexadec-2-enoyl-[acp] + H2O (R04544, EC 4.2.1.59). Catalysed by 3-hydroxyacyl-[acyl-carrier-protein] dehydratase: MOO44_04555, fabZ.
Step 28: trans-Hexadec-2-enoyl-[acp] <=> Hexadecanoyl-[acp]. Hexadecanoyl-[acp] + NAD+ <=> trans-Hexadec-2-enoyl-[acp] + NADH + H+ (R04969, EC 1.3.1.9). Catalysed by enoyl-[acyl-carrier protein] reductase I: fabI. Alternatively: Hexadecanoyl-[acp] + NADP+ <=> trans-Hexadec-2-enoyl-[acp] + NADPH + H+ (R04970, EC 1.3.1.10). Catalysed by enoyl-[acyl-carrier protein] reductase I: fabI.

## Reaction sequence 2 (genes listed for only part of it)
Step 1: Acetyl-CoA <=> Malonyl-CoA. ATP + Acetyl-CoA + HCO3- <=> ADP + Orthophosphate + Malonyl-CoA (R00742, EC 6.4.1.2). Catalysed by acetyl-CoA carboxylase, biotin carboxylase subunit: MOO44_04560, MOO44_06790; acetyl-CoA carboxylase carboxyl transferase subunit alpha: MOO44_04570; acetyl-CoA carboxylase carboxyl transferase subunit beta: accD (MOO44_04565); acetyl-CoA carboxylase biotin carboxyl carrier protein: MOO44_04550.
Step 2: Malonyl-CoA => Malonyl-[acyl-carrier protein]. Malonyl-CoA + Acyl-carrier protein <=> CoA + Malonyl-[acyl-carrier protein] (R01626, EC 2.3.1.39). Catalysed by [acyl-carrier-protein] S-malonyltransferase: MOO44_04540.
Step 3: From the substrate of step 1: Acetyl-CoA => Acetyl-[acyl-carrier protein]. Reaction R01624. No gene is listed for this step.
Step 4: Acetyl-[acyl-carrier protein] + Malonyl-[acyl-carrier protein] => Acetoacetyl-[acp]. Reaction R04355 (fabF), as in step 1 of reaction sequence 1.
* Alternative to steps 3-4: Acetyl-CoA + Malonyl-[acyl-carrier protein] => Acetoacetyl-[acp]. Acetyl-CoA + Malonyl-[acyl-carrier protein] <=> Acetoacetyl-[acp] + CoA + CO2 (R10707, EC 2.3.1.180). Catalysed by 3-oxoacyl-[acyl-carrier-protein] synthase III: MOO44_04530.

## Further reactions
* Acyl-[acyl-carrier protein] + Malonyl-[acyl-carrier protein] => 3-Oxoacyl-[acyl-carrier protein]. Acyl-[acyl-carrier protein] + Malonyl-[acyl-carrier protein] <=> 3-Oxoacyl-[acyl-carrier protein] + CO2 + Acyl-carrier protein (R02768, EC 2.3.1.179). Catalysed by 3-oxoacyl-[acyl-carrier-protein] synthase II: fabF.
* 3-Oxoacyl-[acyl-carrier protein] <=> (3R)-3-Hydroxyacyl-[acyl-carrier protein]. (3R)-3-Hydroxyacyl-[acyl-carrier protein] + NADP+ <=> 3-Oxoacyl-[acyl-carrier protein] + NADPH + H+ (R02767, EC 1.1.1.100). Catalysed by 3-oxoacyl-[acyl-carrier protein] reductase: fabG, MOO44_04630.
* (3R)-3-Hydroxyacyl-[acyl-carrier protein] <=> trans-2,3-Dehydroacyl-[acyl-carrier protein]. (3R)-3-Hydroxyacyl-[acyl-carrier protein] <=> trans-2,3-Dehydroacyl-[acyl-carrier protein] + H2O (R10208, EC 4.2.1.59). Catalysed by 3-hydroxyacyl-[acyl-carrier-protein] dehydratase: MOO44_04555, fabZ.
* trans-2,3-Dehydroacyl-[acyl-carrier protein] <=> Acyl-[acyl-carrier protein]. Acyl-[acyl-carrier protein] + NAD+ <=> trans-2,3-Dehydroacyl-[acyl-carrier protein] + NADH + H+ (R01403, EC 1.3.1.9). Catalysed by enoyl-[acyl-carrier protein] reductase I: fabI.
* trans-2,3-Dehydroacyl-[acyl-carrier protein] <=> Acyl-[acyl-carrier protein]. Acyl-[acyl-carrier protein] + NADP+ <=> trans-2,3-Dehydroacyl-[acyl-carrier protein] + NADPH + H+ (R01404, EC 1.3.1.10). Catalysed by enoyl-[acyl-carrier protein] reductase I: fabI.
* Hexadecanoyl-[acp] + Malonyl-[acyl-carrier protein] => 3-Oxostearoyl-[acp]. Hexadecanoyl-[acp] + Malonyl-[acyl-carrier protein] <=> 3-Oxostearoyl-[acp] + Acyl-carrier protein + CO2 (R07762, EC 2.3.1.179). Catalysed by 3-oxoacyl-[acyl-carrier-protein] synthase II: fabF.
* 3-Oxostearoyl-[acp] <=> (3R)-3-Hydroxyoctadecanoyl-[acyl-carrier protein]. 3-Oxostearoyl-[acp] + NADPH + H+ <=> (3R)-3-Hydroxyoctadecanoyl-[acyl-carrier protein] + NADP+ (R07763, EC 1.1.1.100). Catalysed by 3-oxoacyl-[acyl-carrier protein] reductase: fabG, MOO44_04630.
* (3R)-3-Hydroxyoctadecanoyl-[acyl-carrier protein] <=> (2E)-Octadecenoyl-[acp]. (3R)-3-Hydroxyoctadecanoyl-[acyl-carrier protein] <=> (2E)-Octadecenoyl-[acp] + H2O (R07764, EC 2.3.1.-, 4.2.1.-). Catalysed by 3-hydroxyacyl-[acyl-carrier-protein] dehydratase: MOO44_04555, fabZ.
* (2E)-Octadecenoyl-[acp] <=> Octadecanoyl-[acyl-carrier protein]. (2E)-Octadecenoyl-[acp] + NADH + H+ <=> Octadecanoyl-[acyl-carrier protein] + NAD+ (R07765, EC 1.3.1.9). Catalysed by enoyl-[acyl-carrier protein] reductase I: fabI.

## Other genes on the map
* MOO44_04535: acyl carrier protein [K02078]
* acpP (MOO44_07030): acyl carrier protein [K02078]

The pathway described above: Fatty acid biosynthesis - Nicoliella spurrieriana
KEGG pathway lbe00061
Class: Metabolism > Lipid metabolism

## Modules complete in this genome
* Fatty acid biosynthesis, initiation (M00082)
* Fatty acid biosynthesis, elongation (M00083)
